Organism: Zea mays
Source: MapMan bin assignment (PLAZA 5.0)

Genes assigned to this bin (2):
- LOC103647359 (mediator of RNA polymerase II transcription subunit 25)
- LOC103648198 (uncharacterized LOC103648198)

MapMan bin: RNA biosynthesis > RNA polymerase II-dependent transcription > transcription co-activation > MEDIATOR complex > other components > component MED25
Identifier: 15.3.4.4.5.1
Parent bin: RNA biosynthesis > RNA polymerase II-dependent transcription > transcription co-activation > MEDIATOR complex > other components
